One subsystem of 1795832.3 (emmamglass/ProbioticsAndWomensHealth), a genome-scale metabolic model of Eikenella halliae: 14 reactions and 13 genes.
The model file names no subsystems; reactions are grouped by the subsystem or pathway that their identifiers have in BiGG, VMH, KEGG or MetaCyc, so a group may be only a fragment of its pathway.
Gene identifiers with a prefix, such as fls:GLV81_17580, appear to be sequence matches in KEGG and can belong to other species.

- Chitobiose + H2O <=> 2 N-Acetyl-beta-D-glucosamine in the cytosol. chitobiose N-acetylglucosaminohydrolase (EC 3.2.1.52), encoded by fls:GLV81_17580 or eex:EZJ17_04180.
- CDP-4-dehydro-3,6-dideoxy-D-glucose + H2O + NAD <=> CDP-4-dehydro-6-deoxy-D-glucose + NADH + H+ in the cytosol. CDP-4-dehydro-3,6-dideoxy-D-glucose:NAD+ 3-oxydoreductase (EC 1.17.1.1), encoded by cari:FNU76_14635.
- H2O + NADP + CDP-4-dehydro-3,6-dideoxy-D-glucose <=> NADPH + H+ + CDP-4-dehydro-6-deoxy-D-glucose in the cytosol. CDP-4-dehydro-3,6-dideoxy-D-glucose:NADP+ 3-oxydoreductase (EC 1.17.1.1), encoded by cari:FNU76_14635.
- UDP-2,4-bis(acetamido)-2,4,6-trideoxy-beta-L-altropyranose + H2O <=> 2,4-Bis(acetamido)-2,4,6-trideoxy-beta-L-altropyranose + UDP in the cytosol. UDP-2,4-bis(acetamido)-2,4,6-trideoxy-beta-L-altropyranose hydrolase (EC 3.6.1.57), encoded by cste:H3L98_05390.
- H2O + Phosphoenolpyruvate + 2,4-Bis(acetamido)-2,4,6-trideoxy-beta-L-altropyranose => 5,7-Bis(acetylamino)-3,5,7,9-tetradeoxy-L-glycero-alpha-L-manno-2-nonulopyranosonic acid + Phosphate in the cytosol. phosphoenolpyruvate:2,4-bis(acetylamino)-2,4,6-trideoxy-beta-L-altropyranose transferase (phosphate-hydrolysing, 2,7-acetylamino-transfering, 2-carboxy-2-oxoethyl-forming) (EC 2.5.1.97), encoded by koa:H3L93_07905.
- CTP + 5,7-Bis(acetylamino)-3,5,7,9-tetradeoxy-L-glycero-alpha-L-manno-2-nonulopyranosonic acid => CMP-5,7-diacetamido-3,5,7,9-tetradeoxy-L-glycero-alpha-L-manno-non-2-ulopyranosonate + PPi + H+ in the cytosol. CTP:pseudaminate cytidylyltransferase (EC 2.7.7.81), encoded by ecor:SAMEA4412678_0511.
- D-Glucosamine phosphate <=> D-Glucosamine1-phosphate in the cytosol. Phosphoglucosamine Mutase (EC 5.4.2.10), encoded by ecor:SAMEA4412678_1544.
- Acetyl-CoA + D-Glucosamine1-phosphate => CoA + H+ + N-Acetyl-D-glucosamine1-phosphate in the cytosol. Glucosamine-1-Phosphate N-Acetyltransferase (EC 2.3.1.157), encoded by ecor:SAMEA4412678_1485.
- N-Acetyl-D-glucosamine1-phosphate + UTP <=> PPi + UDP-N-acetylglucosamine in the cytosol. Udp-N-Acetylglucosamine Diphosphorylase (EC 2.7.7.23), encoded by ecor:SAMEA4412678_1485.
- UDP-N-acetylglucosamine => UDP-2-acetamido-2,6-dideoxy-beta-L-arabino-4-hexulose + H2O in the cytosol. Udp-N-Acetylglucosamine Hydro-Lyase (Inverting; Udp-2-Acetamido-2,6-Dideoxy-Beta-L-Arabino-Hexos-4-Ulose-Forming) (EC 4.2.1.115), encoded by eex:EZJ17_07855.
- UDP-2-acetamido-4-amino-2,4,6-trideoxy-beta-L-altrose + 2-Oxoglutarate <=> L-Glutamate + UDP-2-acetamido-2,6-dideoxy-beta-L-arabino-4-hexulose in the cytosol. Udp-4-Amino-4,6-Dideoxy-N-Acetyl-Beta-L-Altrosamine:2-Oxoglutarate Aminotransferase (EC 2.6.1.92), encoded by tid:Thein_0446.
- UDP-N-acetylglucosamine + Phosphoenolpyruvate => UDP-N-acetylglucosamine enolpyruvate + Phosphate in the cytosol. Phosphoenolpyruvate:Udp-N-Acetyl-D-Glucosamine 1-Carboxyvinyl-Transferase (EC 2.5.1.7), encoded by ecor:SAMEA4412678_0195 or mpli:E1742_16830.
- UDP-MurNAc + NADP <=> NADPH + H+ + UDP-N-acetylglucosamine enolpyruvate in the cytosol. UDP-N-acetylmuramate:NADP+ oxidoreductase (EC 1.1.1.158, 1.3.1.98), encoded by ecor:SAMEA4412678_1274.
- UDP-MurNAc + NAD <=> NADH + H+ + UDP-N-acetylglucosamine enolpyruvate in the cytosol. UDP-N-acetylmuramate:NADP+ oxidoreductase (EC 1.1.1.158, 1.3.1.98), encoded by ecor:SAMEA4412678_1274.

Genes: fls:GLV81_17580, eex:EZJ17_04180, cari:FNU76_14635, cste:H3L98_05390, ecor:SAMEA4412678_1544, koa:H3L93_07905, eex:EZJ17_07855, ecor:SAMEA4412678_0195, mpli:E1742_16830, tid:Thein_0446, ecor:SAMEA4412678_1274, ecor:SAMEA4412678_0511, ecor:SAMEA4412678_1485

Subsystem: Amino sugar and nucleotide sugar metabolism